Gluconeogenesis in Candidatus Methanomethylophilus alvi Mx1201

Class: Carbohydrate biosynthesis. Proteins placed by automatic annotation (unreviewed entries).

Member: fructose-bisphosphatase (EC 3.1.3.11); fructose-bisphosphate aldolase (EC 4.1.2.13). Genes: fbp (MMALV_09940, M9SDA8)
  beta-D-fructose 1,6-bisphosphate + H2O = beta-D-fructose 6-phosphate + phosphate [RHEA:11064]
  beta-D-fructose 1,6-bisphosphate = D-glyceraldehyde 3-phosphate + dihydroxyacetone phosphate [RHEA:14729]
Member: pyruvate, water dikinase (EC 2.7.9.2). Genes: MMALV_12140 (M9SCE6)
  pyruvate + ATP + H2O = phosphoenolpyruvate + AMP + phosphate + 2 H(+) [RHEA:11364]
Member: triose-phosphate isomerase (EC 5.3.1.1). Genes: tpiA (MMALV_09930, M9SHV2)
  D-glyceraldehyde 3-phosphate = dihydroxyacetone phosphate [RHEA:18585]
